A KEGG organism pathway
Organism: Spirosoma linguale (Prokaryotes > Bacteria > Bacteroidota > Spirosoma)
Projected from a reference pathway through KEGG orthologs, so not all of it need apply to this organism.

## Reactions
- L-Aspartate => 4-Phospho-L-aspartate. ATP + L-Aspartate <=> ADP + 4-Phospho-L-aspartate (R00480, EC 2.7.2.4). Catalysed by aspartate kinase: Slin_5565, Slin_5632; bifunctional aspartokinase / homoserine dehydrogenase 1: Slin_4514.
- Sulfate => Adenylyl sulfate. ATP + Sulfate <=> Diphosphate + Adenylyl sulfate (R00529, EC 2.7.7.4). Catalysed by sulfate adenylyltransferase subunit 1: Slin_1693; sulfate adenylyltransferase subunit 2: Slin_1696.
- Pyruvate + L-Aspartate 4-semialdehyde => (2S,4S)-4-Hydroxy-2,3,4,5-tetrahydrodipicolinate. L-Aspartate 4-semialdehyde + Pyruvate <=> (2S,4S)-4-Hydroxy-2,3,4,5-tetrahydrodipicolinate + H2O (R10147, EC 4.3.3.7). Catalysed by 4-hydroxy-tetrahydrodipicolinate synthase: Slin_2538, Slin_6589.
- (2S,4S)-4-Hydroxy-2,3,4,5-tetrahydrodipicolinate => 2,3,4,5-Tetrahydrodipicolinate. 2,3,4,5-Tetrahydrodipicolinate + NAD+ + H2O <=> (2S,4S)-4-Hydroxy-2,3,4,5-tetrahydrodipicolinate + NADH + H+ (R04198, EC 1.17.1.8). Catalysed by 4-hydroxy-tetrahydrodipicolinate reductase: Slin_0244.
- (2S,4S)-4-Hydroxy-2,3,4,5-tetrahydrodipicolinate => 2,3,4,5-Tetrahydrodipicolinate. 2,3,4,5-Tetrahydrodipicolinate + NADP+ + H2O <=> (2S,4S)-4-Hydroxy-2,3,4,5-tetrahydrodipicolinate + NADPH + H+ (R04199, EC 1.17.1.8). Catalysed by 4-hydroxy-tetrahydrodipicolinate reductase: Slin_0244.
- (S)-4-Hydroxymandelate => 4-Hydroxyphenylglyoxylate. (S)-4-Hydroxymandelate + Oxygen <=> 4-Hydroxyphenylglyoxylate + Hydrogen peroxide (R06633, EC 1.1.3.46). Catalysed by 4-hydroxymandelate oxidase: Slin_1817.

## Other genes on the map
- Slin_5364: aspartate-semialdehyde dehydrogenase [K00133; EC 1.2.1.11]

This pathway is Monobactam biosynthesis - Spirosoma linguale.
KEGG pathway sli00261
Class: Metabolism > Biosynthesis of other secondary metabolites

Monobactams are beta-lactam antibiotics containing a monocyclic beta-lactam nucleus, which is structurally different from penicillin and cephalosporin core structures with another fused ring. This diagram shows biosynthesis of nocardicin A, a naturally occurring monobactam, via the pentapeptide formed by condensation of L-4-hydroxyphenylglycine (L-pHPG), L-arginine and L-serine. Other naturally occurring monobactams are also shown but the biosynthetic pathway is not yet fully characterized. Sulfazecin and other 3-aminomonobactamic acid derivatives are derived from serine or threonine, and tabtoxinine-beta-lactam is a phytotoxin. Aztreonam, a synthetic monobactam originally isolated as SQ 26,180 from Chromobacterium violaceum, is the first clinically used monobactam.
